MapMan bin: RNA processing > RNA surveillance > mRNA deadenylation-dependent decay > mRNA deadenylation > CCR4-NOT complex > component NOT3/5
Species: Dioscorea dumetorum
Database: MapMan bin assignment (PLAZA 5.0)
Identifier: 16.4.2.1.2.5
Parent bin: RNA processing > RNA surveillance > mRNA deadenylation-dependent decay > mRNA deadenylation > CCR4-NOT complex

Genes assigned to this bin (1):
- DDU509G0297
